Lysine biosynthesis II

Organism: Capsicum annuum
Source: Plant Reactome R-CAN-1119283; GO: obsolete L-lysine biosynthetic process via diaminopimelate and L-2-acetamido-6-oxoheptanedioate (GO:0033360)

Inferred computationally, by protein orthology, from the curated rice pathway; names of forms and residue numbers follow that pathway's proteins.

Parent pathway: Amino acid biosynthesis

Steps, following the curated links (steps without a link are placed after those that make their inputs):

Step 1. aspartate kinase
L-Asp + ATP → L-aspartyl-4-phosphate + ADP
Compartment: cytosol
Enzyme or catalyst: aspartate kinase, aspartate kinase activity (EC 2.7.2.4)
Where:
  L-Asp = L-aspartate(1-)
  L-aspartyl-4-phosphate = 4-phospho-L-aspartic acid
  aspartate kinase = any of LOC107838766, Homologues of bifunctional aspartokinase/homoserine dehydrogenase (LOC_OS08G25390.1)
  Homologues of bifunctional aspartokinase/homoserine dehydrogenase (LOC_OS08G25390.1) = any of LOC107879648, LOC107867926
Leads to: step 2
Leads on, in another pathway, to: aspartate-semialdehyde dehydrogenase plastidic (in Lysine biosynthesis VI)

Step 2. aspartate-semialdehyde dehydrogenase
L-aspartyl-4-phosphate + NADPH + H+ → L-aspartate-semialdehyde + NADP+ + Pi
Compartment: cytosol
Enzyme or catalyst: aspartate-semialdehyde dehydrogenase, aspartate-semialdehyde dehydrogenase (NADP+) activity (EC 1.2.1.11)
Where:
  L-aspartate-semialdehyde = L-aspartic 4-semialdehyde
  aspartate-semialdehyde dehydrogenase = any of LOC107840325, T459_21215
Leads to: step 3
Leads on, in another pathway, to: homoserine dehydrogenase (in Homoserine biosynthesis)

Step 3. dihydrodipicolinate synthase
L-aspartate-semialdehyde + PYR → L-2,3-dihydrodipicolinate + 2 H2O
Compartment: cytosol
Enzyme or catalyst: Homologues of dihydrodipicolinate synthase (LOC_OS04G48540.1), 4-hydroxy-tetrahydrodipicolinate synthase activity (EC 4.3.3.7)
Where:
  PYR = pyruvate
  L-2,3-dihydrodipicolinate = (S)-2,3-dihydrodipicolinic acid
  Homologues of dihydrodipicolinate synthase (LOC_OS04G48540.1) = any of T459_26239, LOC107868126
Leads to: step 4
Leads on, in another pathway, to: dihydrodipicolinate reductase plastidic (in Lysine biosynthesis VI)

Step 4. dihydrodipicolinate reductase
L-2,3-dihydrodipicolinate + NAD(P)H + H+ → tetrahydrodipicolinate + NAD(P)+
Compartment: cytosol
Enzyme or catalyst: dihydrodipicolinate reductase, 4-hydroxy-tetrahydrodipicolinate reductase activity (EC 1.17.1.8)
Where:
  NAD(P)H = any of NADH, NADPH
  tetrahydrodipicolinate = (S)-2,3,4,5-tetrahydrodipicolinate(2-)
  NAD(P)+ = any of NAD+, NADP+
  dihydrodipicolinate reductase = any of T459_09264, LOC107840325, LOC107855249, LOC107840625, Homologues of glyceraldehyde-3-phosphate dehydrogenase (LOC_OS04G40950.1), T459_24615, Homologues of glyceraldehyde-3-phosphate dehydrogenase (LOC_OS08G03290.1)
  Homologues of glyceraldehyde-3-phosphate dehydrogenase (LOC_OS04G40950.1) = any of LOC107852742, T459_22289, LOC107848523
  Homologues of glyceraldehyde-3-phosphate dehydrogenase (LOC_OS08G03290.1) = any of LOC107852742, T459_22289, LOC107848523
Leads on, in another pathway, to: diaminopimelate aminotransferase plastidic (in Lysine biosynthesis VI)

Step 5. diaminopimelate decarboxylase
meso-diaminopimelate → CO2 + L-Lys
Compartment: cytosol
Enzyme or catalyst: LOC107840425, diaminopimelate decarboxylase activity (EC 4.1.1.20)
Where:
  meso-diaminopimelate = meso-2,6-diaminopimelic acid
  L-Lys = L-lysinium(1+)

Participating genes (15): LOC107838766, LOC107840325, LOC107840425, LOC107840625, LOC107848523, LOC107852742, LOC107855249, LOC107867926, LOC107868126, LOC107879648, T459_09264, T459_21215, T459_22289, T459_24615, T459_26239